EMBL GEMs Phenylobacterium zucineum HLK1: Membrane Lipid Metabolism
Organism: Phenylobacterium zucineum HLK1
56 reactions and 35 genes.
The model file names no subsystems; reactions are grouped by the subsystem or pathway that their identifiers have in BiGG, VMH, KEGG or MetaCyc, so a group may be only a fragment of its pathway.

1. Acyl-CoA dehydrogenase (butanoyl-CoA), EC 1.3.99.3
   Butanoyl-CoA + FAD <=> Crotonoyl-CoA + FADH2  (cytosol)
   Genes: WP_012520416.1 or WP_012522233.1 or WP_012522573.1 or WP_012522916.1 or WP_012523322.1 or WP_012523901.1

2. 3-hydroxyacyl-CoA dehydratase (3-hydroxybutanoyl-CoA), EC 4.2.1.55
   (S)-3-Hydroxybutanoyl-CoA <=> Crotonoyl-CoA + H2O  (cytosol)
   Genes: WP_012520552.1 or WP_012523097.1 or WP_012523569.1 or WP_012523764.1 or WP_012523976.1

3. Acyl-CoA dehydrogenase (hexanoyl-CoA), EC 1.3.99.3
   FAD + Hexanoyl-CoA (n-C6:0CoA) <=> FADH2 + Trans-Hex-2-enoyl-CoA  (cytosol)
   Genes: WP_012520416.1 or WP_012522233.1 or WP_012522573.1 or WP_012522916.1 or WP_012523322.1 or WP_012523901.1

4. 3-hydroxyacyl-CoA dehydratase (3-hydroxyhexanoyl-CoA), EC 4.2.1.74
   (S)-3-Hydroxyhexanoyl-CoA <=> H2O + Trans-Hex-2-enoyl-CoA  (cytosol)
   Genes: WP_012520552.1 or WP_012521690.1 or WP_012523097.1 or WP_012523569.1 or WP_012523764.1 or WP_012523976.1

5. Acyl-CoA dehydrogenase (octanoyl-CoA), EC 1.3.99.3
   FAD + Octanoyl-CoA (n-C8:0CoA) <=> FADH2 + Trans-Oct-2-enoyl-CoA  (cytosol)
   Genes: WP_012520416.1 or WP_012522233.1 or WP_012522573.1 or WP_012523322.1 or WP_012523901.1

6. 3-hydroxyacyl-CoA dehydratase (3-hydroxyoctanoyl-CoA), EC 4.2.1.74
   (S)-3-Hydroxyoctanoyl-CoA <=> H2O + Trans-Oct-2-enoyl-CoA  (cytosol)
   Genes: WP_012520552.1 or WP_012521690.1 or WP_012523097.1 or WP_012523569.1 or WP_012523764.1 or WP_012523976.1

7. Acyl-CoA dehydrogenase (dodecanoyl-CoA), EC 1.3.99.3
   Dodecanoyl-CoA (n-C12:0CoA) + FAD => Trans-Dodec-2-enoyl-CoA + FADH2  (cytosol)
   Genes: WP_012520416.1 or WP_012522233.1 or WP_012522573.1 or WP_012523322.1 or WP_012523901.1

8. 3-hydroxyacyl-CoA dehydratase (3-hydroxydodecanoyl-CoA), EC 4.2.1.74
   (S)-3-Hydroxydodecanoyl-CoA <=> Trans-Dodec-2-enoyl-CoA + H2O  (cytosol)
   Genes: WP_012520552.1 or WP_012523097.1 or WP_012523569.1 or WP_012523764.1 or WP_012523976.1

9. Acyl-CoA dehydrogenase (tetradecanoyl-CoA), EC 1.3.99.3
   FAD + Tetradecanoyl-CoA (n-C14:0CoA) <=> FADH2 + Trans-Tetradec-2-enoyl-CoA  (cytosol)
   Genes: WP_012520416.1 or WP_012522233.1 or WP_012522573.1 or WP_012523322.1 or WP_012523901.1

10. 3-cis-2-trans-enoyl-CoA isomerase, EC 5.3.3.8
   Tetradecenoyl-CoA (n-C14:1CoA) <=> Trans-Tetradec-2-enoyl-CoA  (cytosol)
   Genes: WP_012520552.1 or WP_012521757.1 or WP_012523097.1 or WP_012523569.1

11. 3-hydroxyacyl-CoA dehydratase (3-hydroxytetradecanoyl-CoA), EC 4.2.1.74
   (S)-3-Hydroxytetradecanoyl-CoA <=> H2O + Trans-Tetradec-2-enoyl-CoA  (cytosol)
   Genes: WP_012520552.1 or WP_012521690.1 or WP_012523097.1 or WP_012523569.1 or WP_012523764.1 or WP_012523976.1

12. Acyl-CoA dehydrogenase (octadecanoyl-CoA)
   FAD + Stearoyl-CoA (n-C18:0CoA) <=> FADH2 + Trans-Octadec-2-enoyl-CoA  (cytosol)
   Genes: WP_012520416.1 or WP_012522233.1 or WP_012522573.1 or WP_012523322.1 or WP_012523901.1

13. 3-cis-2-trans-enoyl-CoA isomerase, EC 5.3.3.8
   Octadecenoyl-CoA (n-C18:1CoA) <=> Trans-Octadec-2-enoyl-CoA  (cytosol)
   Genes: WP_012520552.1 or WP_012521757.1 or WP_012523097.1 or WP_012523569.1

14. 3-hydroxyacyl-CoA dehydratase (3-hydroxyoctadecanoyl-CoA), EC 4.2.1.134
   (S)-3-Hydroxyoctadecanoyl-CoA <=> H2O + Trans-Octadec-2-enoyl-CoA  (cytosol)
   Genes: WP_012520552.1 or WP_012523097.1 or WP_012523569.1 or WP_012523764.1

15. 3-cis-2-trans-enoyl-CoA isomerase, EC 5.3.3.8
   Hexadecenoyl-CoA (n-C16:1CoA) <=> Trans-Hexadec-2-enoyl-CoA  (cytosol)
   Genes: WP_012520552.1 or WP_012521757.1 or WP_012523097.1 or WP_012523569.1

16. Acyl-CoA dehydrogenase (hexadecanoyl-CoA), EC 1.3.99.3
   FAD + Palmitoyl-CoA (n-C16:0CoA) <=> FADH2 + Trans-Hexadec-2-enoyl-CoA  (cytosol)
   Genes: WP_012520416.1 or WP_012522233.1 or WP_012522573.1 or WP_012523322.1 or WP_012523901.1

17. 3-hydroxyacyl-CoA dehydratase (3-hydroxyhexadecanoyl-CoA), EC 4.2.1.74
   (S)-3-Hydroxyhexadecanoyl-CoA <=> H2O + Trans-Hexadec-2-enoyl-CoA  (cytosol)
   Genes: WP_012520552.1 or WP_012521690.1 or WP_012523097.1 or WP_012523569.1 or WP_012523764.1 or WP_012523976.1

18. Acetyl-CoA C-acetyltransferase, EC 2.3.1.9
   2 Acetyl-CoA <=> Acetoacetyl-CoA + CoA  (cytosol)
   Genes: WP_012520993.1 or WP_012521658.1 or WP_012522560.1 or WP_012523051.1 or WP_012523072.1 or WP_012523765.1

19. 3-hydroxyacyl-CoA dehydrogenase (acetoacetyl-CoA), EC 1.1.1.35
   Acetoacetyl-CoA + H+ + NADH <=> (S)-3-Hydroxybutanoyl-CoA + NAD+  (cytosol)
   Genes: WP_012523699.1 or WP_012523764.1

20. 3-hydroxyacyl-CoA dehydrogenase (acetoacetyl-CoA), EC 1.1.1.35
   (S)-3-Hydroxybutanoyl-CoA + NAD+ => Acetoacetyl-CoA + H+ + NADH  (cytosol)
   Genes: WP_012521757.1 or WP_012523764.1 or WP_012524041.1

21. 3-ketoacyl-CoA thiolase, EC 2.3.1.9
   Acetoacetyl-CoA + CoA => 2 Acetyl-CoA  (cytosol)
   Genes: WP_012521355.1 or WP_012523051.1

22. Acetyl-CoA C-acyltransferase (butanoyl-CoA) (r), EC 2.3.1.9
   Acetyl-CoA + Butanoyl-CoA <=> 3-Oxohexanoyl-CoA + CoA  (cytosol)
   Genes: WP_012520993.1 or WP_012521658.1 or WP_012523051.1

23. 3-hydroxyacyl-CoA dehydrogenase (3-oxohexanoyl-CoA), EC 1.1.1.35
   3-Oxohexanoyl-CoA + H+ + NADH <=> (S)-3-Hydroxyhexanoyl-CoA + NAD+  (cytosol)
   Genes: WP_012523699.1 or WP_012523764.1

24. 3-hydroxyacyl-CoA dehydrogenase (3-oxohexanoyl-CoA), EC 1.1.1.35
   (S)-3-Hydroxyhexanoyl-CoA + NAD+ => 3-Oxohexanoyl-CoA + H+ + NADH  (cytosol)
   Genes: WP_012521757.1 or WP_012523764.1 or WP_012524041.1

25. Acetyl-CoA C-acyltransferase (hexanoyl-CoA) (r), EC 2.3.1.9
   Acetyl-CoA + Hexanoyl-CoA (n-C6:0CoA) <=> 3-Oxooctanoyl-CoA + CoA  (cytosol)
   Genes: WP_012521658.1 or WP_012523051.1

26. 3-hydroxyacyl-CoA dehydrogenase (3-oxooctanoyl-CoA), EC 1.1.1.35
   3-Oxooctanoyl-CoA + H+ + NADH <=> (S)-3-Hydroxyoctanoyl-CoA + NAD+  (cytosol)
   Genes: WP_012523699.1 or WP_012523764.1

27. 3-hydroxyacyl-CoA dehydrogenase (3-oxooctanoyl-CoA), EC 1.1.1.35
   (S)-3-Hydroxyoctanoyl-CoA + NAD+ => 3-Oxooctanoyl-CoA + H+ + NADH  (cytosol)
   Genes: WP_012521757.1 or WP_012523764.1 or WP_012524041.1

28. Acetyl-CoA C-acyltransferase (octanoyl-CoA) (r), EC 2.3.1.9
   Acetyl-CoA + Octanoyl-CoA (n-C8:0CoA) <=> 3-Oxodecanoyl-CoA + CoA  (cytosol)
   Genes: WP_012521658.1 or WP_012523051.1

29. 3-hydroxyacyl-CoA dehydrogenase (3-oxodecanoyl-CoA), EC 1.1.1.35
   3-Oxodecanoyl-CoA + H+ + NADH <=> (S)-3-Hydroxydecanoyl-CoA + NAD+  (cytosol)
   Genes: WP_012523699.1 or WP_012523764.1

30. 3-hydroxyacyl-CoA dehydratase (3-hydroxydecanoyl-CoA), EC 4.2.1.74
   (S)-3-Hydroxydecanoyl-CoA <=> Trans-Dec-2-enoyl-CoA + H2O  (cytosol)
   Genes: WP_012520552.1 or WP_012521690.1 or WP_012523097.1 or WP_012523569.1 or WP_012523764.1 or WP_012523976.1

31. Acyl-CoA dehydrogenase (decanoyl-CoA), EC 1.3.99.3
   Decanoyl-CoA (n-C10:0CoA) + FAD <=> Trans-Dec-2-enoyl-CoA + FADH2  (cytosol)
   Genes: WP_012520416.1 or WP_012522233.1 or WP_012522573.1 or WP_012523322.1 or WP_012523901.1

32. 3-hydroxyacyl-CoA dehydrogenase (3-oxodecanoyl-CoA), EC 1.1.1.35
   (S)-3-Hydroxydecanoyl-CoA + NAD+ => 3-Oxodecanoyl-CoA + H+ + NADH  (cytosol)
   Genes: WP_012521757.1 or WP_012523764.1 or WP_012524041.1

33. Acetyl-CoA C-acyltransferase (dodecanoyl-CoA) (r), EC 2.3.1.9
   Acetyl-CoA + Dodecanoyl-CoA (n-C12:0CoA) <=> 3-Oxotetradecanoyl-CoA + CoA  (cytosol)
   Genes: WP_012521658.1 or WP_012523051.1

34. 3-hydroxyacyl-CoA dehydrogenase (3-oxotetradecanoyl-CoA), EC 1.1.1.35
   3-Oxotetradecanoyl-CoA + H+ + NADH <=> (S)-3-Hydroxytetradecanoyl-CoA + NAD+  (cytosol)
   Genes: WP_012523699.1 or WP_012523764.1

35. 3-hydroxyacyl-CoA dehydrogenase (3-oxotetradecanoyl-CoA), EC 1.1.1.35
   (S)-3-Hydroxytetradecanoyl-CoA + NAD+ => 3-Oxotetradecanoyl-CoA + H+ + NADH  (cytosol)
   Genes: WP_012521757.1 or WP_012523764.1 or WP_012524041.1

36. Acetyl-CoA C-acyltransferase (tetradecanoyl-CoA) (r), EC 2.3.1.9
   Acetyl-CoA + Tetradecanoyl-CoA (n-C14:0CoA) <=> 3-Oxohexadecanoyl-CoA + CoA  (cytosol)
   Genes: WP_012521658.1 or WP_012523051.1

37. 3-hydroxyacyl-CoA dehydrogenase (3-oxohexadecanoyl-CoA), EC 1.1.1.35
   3-Oxohexadecanoyl-CoA + H+ + NADH <=> (S)-3-Hydroxyhexadecanoyl-CoA + NAD+  (cytosol)
   Genes: WP_012523699.1 or WP_012523764.1

38. 3-hydroxyacyl-CoA dehydrogenase (3-oxohexadecanoyl-CoA), EC 1.1.1.35
   (S)-3-Hydroxyhexadecanoyl-CoA + NAD+ => 3-Oxohexadecanoyl-CoA + H+ + NADH  (cytosol)
   Genes: WP_012521757.1 or WP_012523764.1 or WP_012524041.1

39. Acetyl-CoA acyltransferase (hexadecanoyl-CoA), (r)
   3-Oxooctadecanoyl-CoA + CoA <=> Acetyl-CoA + Palmitoyl-CoA (n-C16:0CoA)  (cytosol)
   Genes: WP_012521658.1 or WP_012523051.1

40. Acetyl-CoA carboxylase, EC 6.4.1.2
   Acetyl-CoA + ATP + Bicarbonate => ADP + H+ + Malonyl-CoA + Phosphate  (cytosol)
   Genes: WP_012520759.1 and WP_012521310.1 and WP_012522403.1 and WP_012522404.1

41. Malonyl-CoA-ACP transacylase, EC 2.3.1.86
   Acyl carrier protein + Malonyl-CoA <=> CoA + Malonyl-[acyl-carrier protein]  (cytosol)
   Genes: WP_012522111.1 or (WP_012522111.1 and WP_012522113.1)

42. Fatty acid biosynthesis (n-C12:0)
   Acetoacetyl-ACP + 14 H+ + 4 Malonyl-[acyl-carrier protein] + 10 NADPH => 4 Acyl carrier protein + 4 CO2 + Dodecanoyl-ACP (n-C12:0ACP) + 5 H2O + 10 NADP+  (cytosol)
   Genes: (WP_012520590.1 and WP_012520591.1 and WP_012522112.1 and WP_049758359.1) or (WP_012520591.1 and WP_012522112.1 and WP_012522114.1 and WP_049758359.1)

43. Acetyl-CoA ACP transacylase, EC 2.3.1.86
   Acyl carrier protein + Acetyl-CoA <=> Acetyl-ACP + CoA  (cytosol)
   Genes: WP_012520590.1 or WP_012522114.1 or WP_086004032.1 or (WP_012522113.1 and WP_086004032.1)

44. Beta-ketoacyl-ACP synthase, EC 2.3.1.86
   Acetyl-ACP + H+ + Malonyl-[acyl-carrier protein] => Acyl carrier protein + Acetoacetyl-ACP + CO2  (cytosol)
   Genes: WP_012520590.1 or WP_012522114.1 or WP_086004032.1

45. Fatty acid biosynthesis (n-C14:0)
   Acetoacetyl-ACP + 17 H+ + 5 Malonyl-[acyl-carrier protein] + 12 NADPH => 5 Acyl carrier protein + 5 CO2 + 6 H2O + Myristoyl-ACP (n-C14:0ACP) + 12 NADP+  (cytosol)
   Genes: (WP_012520590.1 and WP_012520591.1 and WP_012522112.1 and WP_049758359.1) or (WP_012520591.1 and WP_012522112.1 and WP_012522114.1 and WP_049758359.1)

46. Fatty acid biosynthesis (n-C16:0)
   Acetoacetyl-ACP + 20 H+ + 6 Malonyl-[acyl-carrier protein] + 14 NADPH => 6 Acyl carrier protein + 6 CO2 + 7 H2O + 14 NADP+ + Palmitoyl-ACP (n-C16:0ACP)  (cytosol)
   Genes: (WP_012520590.1 and WP_012520591.1 and WP_012522112.1 and WP_049758359.1) or (WP_012520591.1 and WP_012522112.1 and WP_012522114.1 and WP_049758359.1)

47. 3-hydroxy-myristoyl-ACP synthesis
   Dodecanoyl-ACP (n-C12:0ACP) + 2 H+ + Malonyl-[acyl-carrier protein] + NADPH => (R)-3-Hydroxytetradecanoyl-[acyl-carrier protein] + Acyl carrier protein + CO2 + NADP+  (cytosol)
   Genes: (WP_012520590.1 and WP_012522112.1) or (WP_012522112.1 and WP_012522114.1)

48. Beta-ketoacyl-ACP synthase (2), EC 2.3.1.180
   Acetyl-CoA + H+ + Malonyl-[acyl-carrier protein] => Acetoacetyl-ACP + CO2 + CoA  (cytosol)
   Genes: WP_012522114.1 or WP_086004032.1

49. Malonyl-ACP decarboxylase, EC 4.1.1.87
   H+ + Malonyl-[acyl-carrier protein] => Acetyl-ACP + CO2  (cytosol)
   Genes: WP_012520590.1 or WP_012522114.1 or WP_086004032.1

50. Acetyl-CoA C-acyltransferase (decanoyl-CoA) (r), EC 2.3.1.9
   3-Oxododecanoyl-CoA + CoA => Acetyl-CoA + Decanoyl-CoA (n-C10:0CoA)  (cytosol)
   Genes: WP_012521658.1 or WP_012523051.1

51. CDP-Diacylglycerol pyrophostatase (Ecoli)
   H2O + 0.02 CDPdiacylglycerol (E coli) => CMP + 2 H+ + 0.02 Phosphatidate (E.coli)  (cytosol)

52. CDP-Diacylglycerol synthetase (Ecoli)
   CTP + H+ + 0.02 Phosphatidate (E.coli) <=> Diphosphate + 0.02 CDPdiacylglycerol (E coli)  (cytosol)
   Genes: WP_012522328.1

53. 3-hydroxyacyl-CoA dehydrogenase (3-oxododecanoyl-CoA), EC 1.1.1.35
   3-Oxododecanoyl-CoA + H+ + NADH <=> (S)-3-Hydroxydodecanoyl-CoA + NAD+  (cytosol)
   Genes: WP_012523699.1 or WP_012523764.1

54. 3-hydroxyacyl-CoA dehydrogenase (3-oxododecanoyl-CoA), EC 1.1.1.35
   (S)-3-Hydroxydodecanoyl-CoA + NAD+ => 3-Oxododecanoyl-CoA + H+ + NADH  (cytosol)
   Genes: WP_012521757.1 or WP_012523764.1 or WP_012524041.1

55. 3-hydroxyacyl-CoA dehydrogenase (3-oxooctadecanoyl-CoA), peroxisomal, EC 1.1.1.35
   3-Oxooctadecanoyl-CoA + H+ + NADH <=> (S)-3-Hydroxyoctadecanoyl-CoA + NAD+  (cytosol)
   Genes: WP_012523699.1 or WP_012523764.1

56. 3-hydroxyacyl-CoA dehydrogenase (3-oxooctadecanoyl-CoA), EC 1.1.1.35
   (S)-3-Hydroxyoctadecanoyl-CoA + NAD+ => 3-Oxooctadecanoyl-CoA + H+ + NADH  (cytosol)
   Genes: WP_012521757.1 or WP_012523764.1

Genes: WP_012520993.1, WP_012521658.1, WP_012522560.1, WP_012523051.1, WP_012523072.1, WP_012523765.1, WP_012520759.1, WP_012521310.1, WP_012522403.1, WP_012522404.1, WP_012520416.1, WP_012522233.1, WP_012522573.1, WP_012522916.1, WP_012523322.1, WP_012523901.1, WP_012520590.1, WP_012522114.1, WP_086004032.1, WP_012522113.1, WP_012520591.1, WP_012522112.1, WP_049758359.1, WP_012520552.1, WP_012521757.1, WP_012523097.1, WP_012523569.1, WP_012522328.1, WP_012523764.1, WP_012523976.1, WP_012521690.1, WP_012523699.1, WP_012524041.1, WP_012521355.1, WP_012522111.1